Lysine metabolism in Bacillus thermoamylovorans 1A1
Subsystem of AGORA2 Bacillus thermoamylovorans 1A1, a genome-scale metabolic model of Bacillus thermoamylovorans 1A1, version 2.01. It holds 9 reactions and 6 genes.

1. Lysine biosynthesis AAA pathway 2/AcetylCoA to Lysine (ACCOALYS2)
   N2-Acetyl-L-aminoadipyl-delta-phosphate + Nicotinamide adenine dinucleotide phosphate - reduced => N2-Acetyl-L-aminoadipate semialdehyde + Nicotinamide adenine dinucleotide phosphate + hydrogenphosphate  (cytosol)
   Genes: g.239847.CDS.1474
   MetaNetX MNXR22677

2. N-acetyl-L,L-diaminopimelate deacetylase irreversible (DAPDAi)
   Water + N6-Acetyl-LL-2,6-diaminoheptanedioate => LL-2,6-Diaminoheptanedioate + Acetate  (cytosol)
   Genes: g.239847.CDS.1041

3. diaminopimelate epimerase (DAPE), EC 5.1.1.7
   LL-2,6-Diaminoheptanedioate <=> meso-2,6-Diaminoheptanedioate  (cytosol)
   Genes: g.239847.CDS.2196
   MetaNetX MNXR1432

4. diaminopimelate decarboxylase (DAPDC), EC 4.1.1.20
   meso-2,6-Diaminoheptanedioate + proton => Carbon dioxide + L-lysine  (cytosol)
   Genes: g.239847.CDS.2360
   MetaNetX MNXR1430

5. lysine decarboxylase (LYSDC), EC 4.1.1.18
   proton + L-lysine => 1,5-Diaminopentane + Carbon dioxide  (cytosol)
   Genes: g.239847.CDS.1718
   MetaNetX MNXR3346

6. Dihydrodipicolinate reductase (NADPH), reversible (DHDPRyr), EC 1.3.1.26
   2,3-Dihydrodipicolinate + proton + Nicotinamide adenine dinucleotide phosphate - reduced <=> Nicotinamide adenine dinucleotide phosphate + 2,3,4,5-Tetrahydrodipicolinate  (cytosol)

7. L,L-diaminopimelate aminotransferase (irreversible) (26DAPLLATi)
   L-glutamate + Water + proton + 2,3,4,5-Tetrahydrodipicolinate => LL-2,6-Diaminoheptanedioate + 2-Oxoglutarate  (cytosol)

8. Acetyl-L,L-diaminopimelate aminotransferase (ACEDIPIT), EC 2.6.1.-
   2-Oxoglutarate + N6-Acetyl-LL-2,6-diaminoheptanedioate <=> N Acetyl L 2 amino 6 oxopimelate + L-glutamate  (cytosol)
   Genes: g.239847.CDS.1639
   MetaNetX MNXR36038

9. L-2-Amino-6-oxopimelate conversion to 2,3,4,5-Tetrahydrodipicolinate (spontaneous) (L2A6ODs)
   L-2-Amino-6-oxopimelate => Water + proton + 2,3,4,5-Tetrahydrodipicolinate  (cytosol)
   MetaNetX MNXR15641